MapMan bin: Solute transport > carrier-mediated transport > CDF superfamily > CDF family > manganese cation transporter (Mn-CDF)
Species: Oryza alta
Database: MapMan bin assignment (PLAZA 5.0)
Identifier: 24.2.9.2.2
Parent bin: Solute transport > carrier-mediated transport > CDF superfamily > CDF family

Genes assigned to this bin (9):
GWHGAZTO021051, GWHGAZTO001291, GWHGAZTO005863, GWHGAZTO058180, GWHGAZTO053118, GWHGAZTO022884, GWHGAZTO072672, GWHGAZTO041402, GWHGAZTO035234
